# Protein biosynthesis > aminoacyl-tRNA synthetase activities > arginine-tRNA ligase

Organism: Hordeum vulgare
Source: MapMan bin assignment (PLAZA 5.0)

Genes assigned to this bin (2):
- Horvu_MOREX_3H01G165000
- Horvu_MOREX_1H01G158300

Identifier: 17.2.2
Parent bin: Protein biosynthesis > aminoacyl-tRNA synthetase activities
